PHAs Metabolism in Paenibacillus darwinianus Br
Subsystem of EMBL GEMs Paenibacillus darwinianus Br, a genome-scale metabolic model of Paenibacillus darwinianus Br. It holds 6 reactions and 1 gene.
The model file names no subsystems; reactions are grouped by the subsystem or pathway that their identifiers have in BiGG, VMH, KEGG or MetaCyc, so a group may be only a fragment of its pathway.

reaction | equation | compartment | EC | gene rule | PMID
3HAACOAT120: 3 Hydroxyacyl ACPCoA Transacylase | (R)-3-Hydroxydodecanoyl-[acyl-carrier protein] + CoA <-> Acyl carrier protein + (R)-3-Hydroxydodecanoyl-CoA | cytosol | - | - | -
3HAACOAT140: 3 Hydroxyacyl ACPCoA Transacylase | (R)-3-Hydroxytetradecanoyl-[acyl-carrier protein] + CoA <-> Acyl carrier protein + (R)-3-hydroxytetradecanoyl-coa | cytosol | - | - | -
3HAACOAT60: 3 Hydroxyacyl ACPCoA Transacylase | (R)-3-Hydroxyhexanoyl-[acyl-carrier protein] + CoA <-> Acyl carrier protein + (R)-Hydroxyhexanoyl-CoA | cytosol | - | - | -
RHACOAR60: 3R  3 Hydroxyacyl CoANADP oxidoreductase | 3-Oxohexanoyl-CoA + H+ + NADPH <-> NADP+ + (R)-Hydroxyhexanoyl-CoA | cytosol | 1.1.1.36 | WP_036584504.1 | -
RHACOAR140: 3R  3 Hydroxyacyl CoANADP oxidoreductase | 3-Oxotetradecanoyl-CoA + H+ + NADPH <-> NADP+ + (R)-3-hydroxytetradecanoyl-coa | cytosol | 1.1.1.36 | WP_036584504.1 | -
RHACOAR120: R  Hydroxyacyl CoANADP oxidoreductase | 3-Oxododecanoyl-CoA + H+ + NADPH <-> NADP+ + (R)-3-Hydroxydodecanoyl-CoA | cytosol | - | WP_036584504.1 | -